MapMan bin: Coenzyme metabolism > NAD/NADP biosynthesis > Preiss-Handler salvage pathway > nicotinamidase (NIC)
Species: Punica granatum
Database: MapMan bin assignment (PLAZA 5.0)
Identifier: 7.9.2.1
Parent bin: Coenzyme metabolism > NAD/NADP biosynthesis > Preiss-Handler salvage pathway

Genes assigned to this bin (2):
- PGR031G0986
- PGR142G2944
